PpGpp biosynthesis in Paenibacillus xylanilyticus

Class: Purine metabolism. Proteins placed by automatic annotation (unreviewed entries).

Sub-pathway: ppGpp from GTP
Step 1 of 2: GTP diphosphokinase (EC 2.7.6.5). Genes: HP552_20020 (A0A7Y6EW76)
  GTP + ATP = guanosine 3'-diphosphate 5'-triphosphate + AMP [RHEA:22088]

Not placed at a step:
Other members. Genes: HP552_15190 (A0A7Y6BX14), HP552_34275 (A0A7Y6F005)
